L-phenylalanine biosynthesis in Fusarium albosuccineum

Class: Amino-acid biosynthesis. Proteins placed by automatic annotation (unreviewed entries).

Sub-pathway: phenylpyruvate from prephenate
Step 1 of 1: prephenate dehydratase (EC 4.2.1.51). Genes: FALBO_1514 (A0A8H4LLH6)
  prephenate + H(+) = 3-phenylpyruvate + CO2 + H2O [RHEA:21648]
